Rnase6
Organism: Mus musculus (translated from human by orthology)
Identifier: A0A2I3BS15

Regulation collected from pathway and interaction resources:
Foxp3 (Forkhead box protein P3) regulates transcription of Rnase6 [HTRIdb; PMID 20554955]
Binding partners, no direction known: Arr3 [HPRD, SPIKE; PMID 16169070]